Pathway: Pyruvate metabolism - Mannheimia varigena USDA-ARS-USMARC-1312
KEGG pathway mvg00620
Organism: Mannheimia varigena USDA-ARS-USMARC-1312 (Prokaryotes > Bacteria > other Gammaproteobacteria > Mannheimia)
The steps and any description are KEGG's general ones. This genome's genes are matched to them by orthology.
Class: Metabolism > Carbohydrate metabolism

## Pyruvate oxidation, pyruvate => acetyl-CoA (module M00307, complete in this genome)
1. Pyruvate + Thiamin diphosphate => 2-(alpha-Hydroxyethyl)thiamine diphosphate. Pyruvate + Thiamin diphosphate <=> 2-(alpha-Hydroxyethyl)thiamine diphosphate + CO2 (R00014, EC 1.2.4.1). Catalysed by pyruvate dehydrogenase E1 component: X874_8690.
2. 2-(alpha-Hydroxyethyl)thiamine diphosphate + Enzyme N6-(lipoyl)lysine <=> [Dihydrolipoyllysine-residue acetyltransferase] S-acetyldihydrolipoyllysine + Thiamin diphosphate (R03270, EC 1.2.4.1). Catalysed by pyruvate dehydrogenase E1 component: X874_8690.
3. [Dihydrolipoyllysine-residue acetyltransferase] S-acetyldihydrolipoyllysine <=> Acetyl-CoA + Enzyme N6-(dihydrolipoyl)lysine. Acetyl-CoA + Enzyme N6-(dihydrolipoyl)lysine <=> CoA + [Dihydrolipoyllysine-residue acetyltransferase] S-acetyldihydrolipoyllysine (R02569, EC 2.3.1.12). Catalysed by pyruvate dehydrogenase E2 component (dihydrolipoyllysine-residue acetyltransferase): X874_8700.
* Alternative to steps 1-3: Pyruvate => Acetyl-CoA. Pyruvate + CoA + NAD+ <=> Acetyl-CoA + CO2 + NADH + H+ (R00209, EC 1.2.1.104). Catalysed by pyruvate dehydrogenase E1 component: X874_8690; dihydrolipoyl dehydrogenase: X874_8710; pyruvate dehydrogenase E2 component (dihydrolipoyllysine-residue acetyltransferase): X874_8700.
4. Enzyme N6-(dihydrolipoyl)lysine <=> Enzyme N6-(lipoyl)lysine. Enzyme N6-(dihydrolipoyl)lysine + NAD+ <=> Enzyme N6-(lipoyl)lysine + NADH + H+ (R07618, EC 1.8.1.4). Catalysed by dihydrolipoyl dehydrogenase: X874_8710.

## Phosphate acetyltransferase-acetate kinase pathway, acetyl-CoA => acetate (module M00579, complete in this genome)
1. Acetyl-CoA <=> Acetyl phosphate. Acetyl-CoA + Orthophosphate <=> CoA + Acetyl phosphate (R00230, EC 2.3.1.8). Catalysed by phosphate acetyltransferase: X874_9750.
2. Acetyl phosphate <=> Acetate. ATP + Acetate <=> ADP + Acetyl phosphate (R00315, EC 2.7.2.1). Catalysed by acetate kinase: X874_9760.

## CAM (Crassulacean acid metabolism), dark (module M00168, complete in this genome)
1. Phosphoenolpyruvate + CO2 => Oxaloacetate. Orthophosphate + Oxaloacetate <=> H2O + Phosphoenolpyruvate + CO2 (R00345, EC 4.1.1.31). Catalysed by phosphoenolpyruvate carboxylase: X874_7710.
2. Oxaloacetate <=> (S)-Malate. (S)-Malate + NAD+ <=> Oxaloacetate + NADH + H+ (R00342, EC 1.1.1.37). Catalysed by malate dehydrogenase: X874_15520.

## Further reactions
* (S)-Malate <=> Pyruvate + CO2. (S)-Malate + NADP+ <=> Pyruvate + CO2 + NADPH + H+ (R00216, EC 1.1.1.40). Catalysed by malate dehydrogenase (oxaloacetate-decarboxylating)(NADP+): X874_11200.
* Phosphoenolpyruvate => Pyruvate. ATP + Pyruvate <=> ADP + Phosphoenolpyruvate (R00200, EC 2.7.1.40). Catalysed by pyruvate kinase: X874_6000.
* Acetyl phosphate => Acetate. Acetyl phosphate + H2O <=> Acetate + Orthophosphate (R00317, EC 3.6.1.7). Catalysed by acylphosphatase: X874_4300.
* Acetyl-CoA + Formate <=> Pyruvate. Acetyl-CoA + Formate <=> CoA + Pyruvate (R00212, EC 2.3.1.54). Catalysed by formate C-acetyltransferase: X874_4980.
* Acetyl-CoA => Acetoacetyl-CoA. 2 Acetyl-CoA <=> CoA + Acetoacetyl-CoA (R00238, EC 2.3.1.9). Catalysed by acetyl-CoA C-acetyltransferase: X874_7080.
* Acetyl-CoA => Malonyl-CoA. ATP + Acetyl-CoA + HCO3- <=> ADP + Orthophosphate + Malonyl-CoA (R00742, EC 6.4.1.2). Catalysed by acetyl-CoA carboxylase, biotin carboxylase subunit: X874_1870; acetyl-CoA carboxylase carboxyl transferase subunit alpha: X874_18670; acetyl-CoA carboxylase carboxyl transferase subunit beta: X874_10050; acetyl-CoA carboxylase biotin carboxyl carrier protein: X874_1880.
* Acetyl-CoA => alpha-Isopropylmalate. alpha-Isopropylmalate + CoA <=> Acetyl-CoA + 3-Methyl-2-oxobutanoic acid + H2O (R01213, EC 2.3.3.13). Catalysed by 2-isopropylmalate synthase: X874_12850.
* Oxaloacetate <=> Phosphoenolpyruvate. ATP + Oxaloacetate <=> ADP + Phosphoenolpyruvate + CO2 (R00341, EC 4.1.1.49). Catalysed by phosphoenolpyruvate carboxykinase (ATP): X874_8510.
* Phosphoenolpyruvate => Pyruvate. Nucleoside triphosphate + Pyruvate <=> NDP + Phosphoenolpyruvate (R02320, EC 2.7.1.40). Catalysed by pyruvate kinase: X874_6000.
* Oxaloacetate => Pyruvate. Oxaloacetate + 2 Sodium cation <=> Pyruvate + CO2 + 2 Sodium cation (R12212, EC 7.2.4.2). Catalysed by oxaloacetate decarboxylase (Na+ extruding) subunit alpha: X874_3770; oxaloacetate decarboxylase (Na+ extruding) subunit gamma: X874_3780; carboxybiotin decarboxylase: X874_3760.
* (S)-Malate <=> Fumarate. (S)-Malate <=> Fumarate + H2O (R01082, EC 4.2.1.2). Catalysed by fumarate hydratase, class II: X874_19300.
* Fumarate => Succinate. Quinone + Succinate <=> Hydroquinone + Fumarate (R02164, EC 1.3.5.1). Catalysed by succinate dehydrogenase flavoprotein subunit: X874_660; succinate dehydrogenase iron-sulfur subunit: X874_670; succinate dehydrogenase subunit C: X874_680; succinate dehydrogenase subunit D: X874_690.
* Ethanol <=> Acetaldehyde. Ethanol + NADP+ <=> Acetaldehyde + NADPH + H+ (R00746, EC 1.1.1.2). Catalysed by alcohol dehydrogenase (NADP+): X874_17410.
* Acetaldehyde <=> Acetyl-CoA. Acetaldehyde + CoA + NAD+ <=> Acetyl-CoA + NADH + H+ (R00228, EC 1.2.1.10). Catalysed by acetaldehyde dehydrogenase / alcohol dehydrogenase: X874_14010.
* Acetaldehyde <=> Acetate. Acetaldehyde + NAD+ + H2O <=> Acetate + NADH + H+ (R00710, EC 1.2.1.3). Catalysed by aldehyde dehydrogenase (NAD+): X874_16640.
* Ethanol <=> Acetaldehyde. Ethanol + NAD+ <=> Acetaldehyde + NADH + H+ (R00754, EC 1.1.1.1). Catalysed by S-(hydroxymethyl)glutathione dehydrogenase / alcohol dehydrogenase: X874_17430; acetaldehyde dehydrogenase / alcohol dehydrogenase: X874_14010.
* (R)-S-Lactoylglutathione => (R)-Lactate. (R)-S-Lactoylglutathione + H2O <=> Glutathione + (R)-Lactate (R01736, EC 3.1.2.6). Catalysed by hydroxyacylglutathione hydrolase: X874_15980, X874_8470.
* Methylglyoxal => Pyruvate. Methylglyoxal + NAD+ + H2O <=> Pyruvate + NADH + H+ (R00203, EC 1.2.1.22). Catalysed by lactaldehyde dehydrogenase / glycolaldehyde dehydrogenase: X874_19550.
* (S)-Lactaldehyde => (S)-Lactate. (S)-Lactaldehyde + NAD+ + H2O <=> (S)-Lactate + NADH + H+ (R01446, EC 1.2.1.22). Catalysed by lactaldehyde dehydrogenase / glycolaldehyde dehydrogenase: X874_19550.
* (R)-S-Lactoylglutathione <=> Methylglyoxal. (R)-S-Lactoylglutathione <=> Glutathione + Methylglyoxal (R02530, EC 4.4.1.5). Catalysed by lactoylglutathione lyase: X874_5930.

## Compounds on the reference map, across all species
Pyruvate; Acetyl-CoA; Acetate; Oxaloacetate; Succinate; Formate; Thiamin diphosphate; Phosphoenolpyruvate; Malonyl-CoA; Acetaldehyde; Fumarate; (S)-Malate; (S)-Lactate; Acetyl phosphate; (R)-Lactate; Acetoacetyl-CoA; (S)-Lactaldehyde; Ethanol; Methylglyoxal; (R)-Lactaldehyde; (R)-2-Hydroxybutane-1,2,4-tricarboxylate; (R)-2-Ethylmalate; alpha-Isopropylmalate; Acetylenedicarboxylate; (R)-S-Lactoylglutathione; 2-Hydroxyethylenedicarboxylate; 2-(alpha-Hydroxyethyl)thiamine diphosphate; Acetyl adenylate; 2-Propylmalate; Enzyme N6-(lipoyl)lysine; Enzyme N6-(dihydrolipoyl)lysine; [Dihydrolipoyllysine-residue acetyltransferase] S-acetyldihydrolipoyllysine

## Modules complete in this genome
* Phosphate acetyltransferase-acetate kinase pathway, acetyl-CoA => acetate (M00579)
* CAM (Crassulacean acid metabolism), dark (M00168)
* Pyruvate oxidation, pyruvate => acetyl-CoA (M00307)

## Related pathways
* Glycolysis / Gluconeogenesis; Citrate cycle (TCA cycle); Fatty acid biosynthesis; Alanine, aspartate and glutamate metabolism; Glycine, serine and threonine metabolism; Valine, leucine and isoleucine biosynthesis; Lysine biosynthesis; Glyoxylate and dicarboxylate metabolism; Propanoate metabolism; Butanoate metabolism; Nicotinate and nicotinamide metabolism
